A KEGG organism pathway
Organism: Cryptotermes secundus (drywood termite) (Eukaryotes > Animals > Insects > other Insecta)
Genes are placed on KEGG's reference pathway by orthology. The organism may not use every step.

## Reaction sequence 1
1) Starch => D-Glucose 1-phosphate. Starch + Orthophosphate <=> Amylose + D-Glucose 1-phosphate (R02111, EC 2.4.1.1). Catalysed by glycogen phosphorylase: 111867330; glycogen debranching enzyme: 111865022.
2) D-Glucose 1-phosphate <=> D-Glucose 6-phosphate (R08639, EC 5.4.2.2). Catalysed by phosphoglucomutase: Pgm2a (111862699), Pgm1 (111871094).

## Reaction sequence 2 (genes listed for only part of it)
1) D-Glucose 1-phosphate => UDP-glucose. UTP + D-Glucose 1-phosphate <=> Diphosphate + UDP-glucose (R00289, EC 2.7.7.9). Catalysed by UTP--glucose-1-phosphate uridylyltransferase: UGP (111863910).
2) UDP-glucose => Amylose. UDP-glucose + Amylose <=> UDP + Amylose (R00292, EC 2.4.1.11). Catalysed by glycogen synthase: GlyS (111875539).
3) From the substrate of step 1: D-Glucose 1-phosphate => ADP-glucose. Reaction R00948. No gene is listed for this step.
4) ADP-glucose => Amylose. Reaction R02421. No gene is listed for this step.
5) Amylose <=> Starch (R02110, EC 2.4.1.18). Catalysed by 1,4-alpha-glucan branching enzyme: AGBE (111864507).

## Further reactions
* D-Glucose => D-Glucose 6-phosphate. ATP + D-Glucose <=> ADP + D-Glucose 6-phosphate (R00299, EC 2.7.1.1). Catalysed by hexokinase: 111864979, Hex-A (111875692).
* D-Glucose 6-phosphate => D-Glucose. D-Glucose 6-phosphate + H2O <=> D-Glucose + Orthophosphate (R00303, EC 3.1.3.9). Catalysed by glucose-6-phosphatase: G6P (111870900).
* alpha,alpha-Trehalose => D-Glucose. alpha,alpha-Trehalose + H2O <=> 2 D-Glucose (R00010, EC 3.2.1.28). Catalysed by alpha,alpha-trehalase: 111861622, 111869985, 111871930.
* D-Glucose 6-phosphate <=> D-Fructose 6-phosphate (R00771, EC 5.3.1.9). Catalysed by glucose-6-phosphate isomerase: Pgi (111870814).
* UDP-glucose + D-Glucose 6-phosphate => alpha,alpha'-Trehalose 6-phosphate. UDP-glucose + alpha-D-Glucose 6-phosphate <=> UDP + alpha,alpha'-Trehalose 6-phosphate (R02737, EC 2.4.1.15). Catalysed by trehalose 6-phosphate synthase/phosphatase: Tps1 (111865304), 111866064.
* alpha,alpha'-Trehalose 6-phosphate => alpha,alpha-Trehalose. alpha,alpha'-Trehalose 6-phosphate + H2O <=> alpha,alpha-Trehalose + Orthophosphate (R02778, EC 3.1.3.12). Catalysed by trehalose 6-phosphate synthase/phosphatase: Tps1, 111866064.
* Cellulose => Cellodextrin. Cellulose + H2O <=> Cellulose + Cellodextrin (R11307, EC 3.2.1.4). Catalysed by endoglucanase: 111869358, 111870423.
* Cellodextrin <=> Cellobiose (R11308, EC 3.2.1.4). Catalysed by endoglucanase: 111869358, 111870423.
* Starch <=> Dextrin + Maltose (R02112, EC 3.2.1.1). Catalysed by alpha-amylase: 111865087, 111867559.
* Maltose => D-Glucose. Maltose + H2O <=> 2 D-Glucose (R00028, EC 3.2.1.20). Catalysed by alpha-glucosidase: 111870308, 111870345, 111870360, 111870908; lysosomal alpha-glucosidase: 111866672, 111867140.
* Maltodextrin => Maltose. Maltodextrin + H2O <=> Maltose (R11262, EC 3.2.1.1). Catalysed by alpha-amylase: 111865087, 111867559.
* Sucrose => D-Glucose + D-Fructose. Sucrose + H2O <=> D-Fructose + D-Glucose (R00801, EC 3.2.1.20). Catalysed by alpha-glucosidase: 111870308, 111870345, 111870360, 111870908; lysosomal alpha-glucosidase: 111866672, 111867140.
* D-Fructose => D-Fructose 6-phosphate. ATP + D-Fructose <=> ADP + D-Fructose 6-phosphate (R00760, EC 2.7.1.1). Catalysed by hexokinase: 111864979, Hex-A.

## Other genes on the map
* 111863126: endoglucanase
* 111863127: endoglucanase
* 111875196: endoglucanase

The pathway described above: Starch and sucrose metabolism - Cryptotermes secundus (drywood termite)
KEGG pathway csec00500
Class: Metabolism > Carbohydrate metabolism

## Modules complete in this genome
* Glycogen degradation, glycogen => glucose-6P (M00855)
